Organism: Lolium perenne
Source: MapMan bin assignment (PLAZA 5.0)

7-keto-8-aminopelargonic acid (KAPA) synthase (1):
V3.Lp_chr1_0G11088

Bifunctional diaminopelargonic acid (DAPA) aminotransferase and dethiobiotin synthetase (1):
V3.Lp_chr7_0.1G6454

Synthase (1):
V3.Lp_chr7_0.1G4224

MapMan bin: Coenzyme metabolism > biotin biosynthesis
Identifier: 7.6
Parent bin: Coenzyme metabolism
Child terms with annotated genes: Coenzyme metabolism > biotin biosynthesis > 7-keto-8-aminopelargonic acid (KAPA) synthase (1); Coenzyme metabolism > biotin biosynthesis > bifunctional diaminopelargonic acid (DAPA) aminotransferase and dethiobiotin synthetase (1); Coenzyme metabolism > biotin biosynthesis > biotin synthase (1)
